Glycine biosynthesis in Chengkuizengella marina

Class: Amino-acid biosynthesis. Proteins placed by automatic annotation (unreviewed entries).

Sub-pathway: glycine from L-serine
Step 1 of 1: glycine hydroxymethyltransferase (EC 2.1.2.1). Genes: glyA (ERL59_16905, A0A6N9Q711)
  (6R)-5,10-methylene-5,6,7,8-tetrahydrofolate + glycine + H2O = (6S)-5,6,7,8-tetrahydrofolate + L-serine [RHEA:15481]
